Siroheme biosynthesis in Agaricus bisporus var. burnettii JB137-S8

Class: Porphyrin-containing compound metabolism. Proteins placed by automatic annotation (unreviewed entries).

Sub-pathway: sirohydrochlorin from precorrin-2
Step 1 of 1: precorrin-2 dehydrogenase (EC 1.3.1.76). Genes: AGABI1DRAFT_117978 (K5W6Q2)
  precorrin-2 + NAD(+) = sirohydrochlorin + NADH + 2 H(+) [RHEA:15613]
